# Pentose phosphate pathway - Streptomyces genisteinicus
KEGG pathway sgj00030
Organism: Streptomyces genisteinicus (Prokaryotes > Bacteria > Actinomycetota > Streptomyces)
Genes are placed on KEGG's reference pathway by orthology. The organism may not use every step.
Class: Metabolism > Carbohydrate metabolism

[Pentose phosphate pathway (Pentose phosphate cycle) (module M00004, complete in this genome)]
(1) beta-D-Glucose 6-phosphate => D-Glucono-1,5-lactone 6-phosphate. beta-D-Glucose 6-phosphate + NADP+ <=> D-Glucono-1,5-lactone 6-phosphate + NADPH + H+ (R02736, EC 1.1.1.363, 1.1.1.49). Catalysed by glucose-6-phosphate 1-dehydrogenase: IAG43_02865, IAG43_07080. Alternatively: beta-D-Glucose 6-phosphate + NAD+ <=> D-Glucono-1,5-lactone 6-phosphate + NADH + H+ (R10907, EC 1.1.1.363). Catalysed by glucose-6-phosphate 1-dehydrogenase: IAG43_02865, IAG43_07080.
(2) D-Glucono-1,5-lactone 6-phosphate => 6-Phospho-D-gluconate. D-Glucono-1,5-lactone 6-phosphate + H2O <=> 6-Phospho-D-gluconate (R02035, EC 3.1.1.31). Catalysed by 6-phosphogluconolactonase: pgl (IAG43_07090).
(3) 6-Phospho-D-gluconate => D-Ribulose 5-phosphate. 6-Phospho-D-gluconate + NADP+ <=> D-Ribulose 5-phosphate + CO2 + NADPH + H+ (R01528, EC 1.1.1.44). Catalysed by 6-phosphogluconate dehydrogenase: gnd (IAG43_15770), gndA (IAG43_29745). Alternatively: 6-Phospho-D-gluconate + NAD+ <=> D-Ribulose 5-phosphate + CO2 + NADH + H+ (R10221, EC 1.1.1.343). Catalysed by 6-phosphogluconate dehydrogenase: gnd, gndA.
(4) D-Ribulose 5-phosphate <=> D-Xylulose 5-phosphate (R01529, EC 5.1.3.1). Catalysed by ribulose-phosphate 3-epimerase: rpe (IAG43_04665).
(5) From the product of step 3: D-Ribulose 5-phosphate <=> D-Ribose 5-phosphate. D-Ribose 5-phosphate <=> D-Ribulose 5-phosphate (R01056, EC 5.3.1.6). Catalysed by ribose 5-phosphate isomerase B: IAG43_10430.
(6) D-Ribose 5-phosphate + D-Xylulose 5-phosphate <=> Sedoheptulose 7-phosphate + D-Glyceraldehyde 3-phosphate. Sedoheptulose 7-phosphate + D-Glyceraldehyde 3-phosphate <=> D-Ribose 5-phosphate + D-Xylulose 5-phosphate (R01641, EC 2.2.1.1). Catalysed by transketolase: IAG43_28555, IAG43_28560, IAG43_02430, IAG43_07070.
(7) Sedoheptulose 7-phosphate + D-Glyceraldehyde 3-phosphate <=> D-Erythrose 4-phosphate + D-Fructose 6-phosphate (R08575, EC 2.2.1.2). Catalysed by transaldolase: tal (IAG43_07075).
(8) D-Erythrose 4-phosphate + D-Xylulose 5-phosphate <=> D-Fructose 6-phosphate + D-Glyceraldehyde 3-phosphate. D-Fructose 6-phosphate + D-Glyceraldehyde 3-phosphate <=> D-Erythrose 4-phosphate + D-Xylulose 5-phosphate (R01067, EC 2.2.1.1). Catalysed by transketolase: IAG43_28555, IAG43_28560, IAG43_02430, IAG43_07070.
(9) D-Fructose 6-phosphate <=> alpha-D-Glucose 6-phosphate. alpha-D-Glucose 6-phosphate <=> D-Fructose 6-phosphate (R13199, EC 5.3.1.9). Catalysed by glucose-6-phosphate isomerase: pgi (IAG43_07105).
(10) alpha-D-Glucose 6-phosphate <=> beta-D-Glucose 6-phosphate (R02739, EC 5.3.1.9). Catalysed by glucose-6-phosphate isomerase: pgi.

[Formaldehyde assimilation, ribulose monophosphate pathway (module M00345, partly present)]
(1) D-Ribulose 5-phosphate + Formaldehyde <=> D-arabino-Hex-3-ulose 6-phosphate. Reaction R05338. No gene is listed for this step.
(2) D-arabino-Hex-3-ulose 6-phosphate <=> D-Fructose 6-phosphate. Reaction R05339. No gene is listed for this step.
(3) D-Fructose 6-phosphate => D-Fructose 1,6-bisphosphate. ATP + D-Fructose 6-phosphate <=> ADP + D-Fructose 1,6-bisphosphate (R00756, EC 2.7.1.11). Catalysed by ATP-dependent phosphofructokinase / diphosphate-dependent phosphofructokinase: IAG43_22160, IAG43_03595.
(4) D-Fructose 1,6-bisphosphate <=> D-Glyceraldehyde 3-phosphate. D-Fructose 1,6-bisphosphate <=> Glycerone phosphate + D-Glyceraldehyde 3-phosphate (R01068, EC 4.1.2.13). Catalysed by fructose-bisphosphate aldolase, class II: fbaA (IAG43_16565), IAG43_28600.

[Further reactions]
- 2-Dehydro-3-deoxy-6-phospho-D-gluconate <=> D-Glyceraldehyde 3-phosphate + Pyruvate (R05605, EC 4.1.2.14). Catalysed by 2-dehydro-3-deoxyphosphogluconate aldolase / (4S)-4-hydroxy-2-oxoglutarate aldolase: eda (IAG43_08980).
- D-Ribose 5-phosphate <=> 5-Phospho-alpha-D-ribose 1-diphosphate. ATP + D-Ribose 5-phosphate <=> AMP + 5-Phospho-alpha-D-ribose 1-diphosphate (R01049, EC 2.7.6.1). Catalysed by ribose-phosphate pyrophosphokinase: IAG43_12690.
- 2-Dehydro-3-deoxy-D-gluconate => 2-Dehydro-3-deoxy-6-phospho-D-gluconate. ATP + 2-Dehydro-3-deoxy-D-gluconate <=> ADP + 2-Dehydro-3-deoxy-6-phospho-D-gluconate (R01541, EC 2.7.1.45). Catalysed by 2-dehydro-3-deoxygluconokinase: IAG43_20295.
- D-Xylulose 5-phosphate => D-Glyceraldehyde 3-phosphate. D-Xylulose 5-phosphate + Orthophosphate <=> Acetyl phosphate + D-Glyceraldehyde 3-phosphate + H2O (R01621, EC 4.1.2.9). Catalysed by xylulose-5-phosphate/fructose-6-phosphate phosphoketolase: IAG43_03455.
- D-Fructose 6-phosphate <=> D-Fructose 1,6-bisphosphate. Diphosphate + D-Fructose 6-phosphate <=> Orthophosphate + D-Fructose 1,6-bisphosphate (R00764, EC 2.7.1.90). Catalysed by ATP-dependent phosphofructokinase / diphosphate-dependent phosphofructokinase: IAG43_22160, IAG43_03595.
- D-Fructose 1,6-bisphosphate => D-Fructose 6-phosphate. D-Fructose 1,6-bisphosphate + H2O <=> D-Fructose 6-phosphate + Orthophosphate (R00762, EC 3.1.3.11). Catalysed by fructose-1,6-bisphosphatase II: glpX (IAG43_20580).
- alpha-D-Glucose 6-phosphate <=> beta-D-Fructose 6-phosphate (R02740, EC 5.3.1.9). Catalysed by glucose-6-phosphate isomerase: pgi.
- D-Gluconic acid => 6-Phospho-D-gluconate. ATP + D-Gluconic acid <=> ADP + 6-Phospho-D-gluconate (R01737, EC 2.7.1.12). Catalysed by gluconokinase: IAG43_05775.
- D-Ribose <=> D-Ribose 5-phosphate. ATP + D-Ribose <=> ADP + D-Ribose 5-phosphate (R01051, EC 2.7.1.15). Catalysed by ribokinase: rbsK (IAG43_07525).
- alpha-D-Ribose 1-phosphate <=> D-Ribose 5-phosphate (R01057, EC 5.4.2.2). Catalysed by phosphoglucomutase: IAG43_30300.
- 2-Deoxy-D-ribose 5-phosphate <=> D-Glyceraldehyde 3-phosphate. 2-Deoxy-D-ribose 5-phosphate <=> D-Glyceraldehyde 3-phosphate + Acetaldehyde (R01066, EC 4.1.2.4). Catalysed by deoxyribose-phosphate aldolase: deoC (IAG43_19820).
- Deoxyribose <=> 2-Deoxy-D-ribose 5-phosphate. 2-Deoxy-D-ribose 5-phosphate + ADP <=> Deoxyribose + ATP (R02750, EC 2.7.1.15). Catalysed by ribokinase: rbsK.
- alpha-D-Ribose 1-phosphate => D-Ribose 1,5-bisphosphate. ADP + alpha-D-Ribose 1-phosphate <=> AMP + D-Ribose 1,5-bisphosphate (R11535, EC 2.7.1.212). Catalysed by alpha-D-ribose-1-phosphate 5-kinase (ADP): IAG43_24455.

[Modules complete in this genome]
- Pentose phosphate pathway (Pentose phosphate cycle) (M00004)
- PRPP biosynthesis, ribose-5P => PRPP (M00005)
- Pentose phosphate pathway, oxidative phase, glucose-6P => ribulose-5P (M00006)
- Pentose phosphate pathway, non-oxidative phase, fructose-6P => ribose-5P (M00007)
